Organism: Glycomyces buryatensis. Proteins placed by automatic annotation (unreviewed entries).

Sub-pathway: 5-aminolevulinate from L-glutamyl-tRNA(Glu)
Step 1 of 2: glutamyl-tRNA reductase (EC 1.2.1.70). Genes: hemA (FAB82_12465, A0A4S8QA77)
  (S)-4-amino-5-oxopentanoate + tRNA(Glu) + NADP(+) = L-glutamyl-tRNA(Glu) + NADPH + H(+) [RHEA:12344]
Step 2 of 2: glutamate-1-semialdehyde 2,1-aminomutase (EC 5.4.3.8). Genes: hemL (FAB82_01115, A0A4S8QPG4)
  (S)-4-amino-5-oxopentanoate = 5-aminolevulinate [RHEA:14265]

Sub-pathway: coproporphyrinogen-III from 5-aminolevulinate
Step 1 of 4: porphobilinogen synthase (EC 4.2.1.24). Genes: hemB (FAB82_12480, A0A4S8QCD0)
  2 5-aminolevulinate = porphobilinogen + 2 H2O + H(+) [RHEA:24064]
Step 4 of 4: uroporphyrinogen decarboxylase (EC 4.1.1.37). Genes: hemE (FAB82_05485, A0A4S8QFZ3)
  uroporphyrinogen III + 4 H(+) = coproporphyrinogen III + 4 CO2 [RHEA:19865]

Pathway: protoporphyrin-IX biosynthesis (porphyrin-containing compound metabolism) in Glycomyces buryatensis.
